7,8-dihydroneopterin triphosphate biosynthesis in Austwickia chelonae NBRC 105200

Class: Cofactor biosynthesis. Proteins placed by automatic annotation (unreviewed entries).

Sub-pathway: 7,8-dihydroneopterin triphosphate from GTP
Step 1 of 1: GTP cyclohydrolase I (EC 3.5.4.16). Genes: folE (AUCHE_03_01720, K6VJQ0)
  GTP + H2O = 7,8-dihydroneopterin 3'-triphosphate + formate + H(+) [RHEA:17473]
